UDP-alpha-D-glucuronate biosynthesis in Streptomyces alboniger

Class: Nucleotide-sugar biosynthesis. Proteins placed by automatic annotation (unreviewed entries).

Sub-pathway: UDP-alpha-D-glucuronate from UDP-alpha-D-glucose
Step 1 of 1: UDP-glucose 6-dehydrogenase (EC 1.1.1.22). Genes: CP975_13945 (A0A5J6HFW5)
  UDP-alpha-D-glucose + 2 NAD(+) + H2O = UDP-alpha-D-glucuronate + 2 NADH + 3 H(+) [RHEA:23596]
